# SapurV1A.0203s0190 targets

Organism: Salix purpurea
Source: PlantRegMap
Method: promoter scan with the factor's binding motif, no further support

Genes with the motif in their promoter (817):
SapurV1A.0505s0080 SapurV1A.0432s0150 SapurV1A.0380s0020 SapurV1A.1190s0100 SapurV1A.2421s0030 SapurV1A.0009s1130 SapurV1A.0185s0220 SapurV1A.0014s1000 SapurV1A.0076s0130 SapurV1A.0494s0010 SapurV1A.0760s0060 SapurV1A.1244s0050 SapurV1A.0757s0020 SapurV1A.0047s0370 SapurV1A.0015s0760 SapurV1A.1140s0040 SapurV1A.5426s0020 SapurV1A.3072s0020 SapurV1A.0040s0340 SapurV1A.1646s0020 SapurV1A.0001s1160 SapurV1A.0894s0030 SapurV1A.0001s2180 SapurV1A.0229s0220 SapurV1A.0973s0090
SapurV1A.3540s0010 SapurV1A.0219s0440 SapurV1A.0317s0380 SapurV1A.0049s0130 SapurV1A.2631s0050 SapurV1A.0085s0080 SapurV1A.0953s0050 SapurV1A.0428s0020 SapurV1A.0007s0630 SapurV1A.0090s0020 SapurV1A.0110s0310 SapurV1A.0110s0250 SapurV1A.0341s0110 SapurV1A.1383s0050 SapurV1A.0377s0140 SapurV1A.0937s0030 SapurV1A.0266s0110 SapurV1A.0391s0300 SapurV1A.0089s0010 SapurV1A.0382s0160 SapurV1A.0321s0180 SapurV1A.0841s0150 SapurV1A.0108s0290 SapurV1A.0811s0060 SapurV1A.0534s0160
SapurV1A.0311s0110 SapurV1A.1278s0020 SapurV1A.0271s0090 SapurV1A.0450s0050 SapurV1A.0656s0170 SapurV1A.0231s0330 SapurV1A.0115s0360 SapurV1A.0606s0020 SapurV1A.0909s0130 SapurV1A.0307s0100 SapurV1A.0052s0610 SapurV1A.1153s0060 SapurV1A.0978s0040 SapurV1A.0401s0140 SapurV1A.2919s0040 SapurV1A.0744s0150 SapurV1A.0073s0140 SapurV1A.0766s0120 SapurV1A.0087s0220 SapurV1A.0691s0060 SapurV1A.0313s0080 SapurV1A.0051s0270 SapurV1A.0767s0110 SapurV1A.0881s0120 SapurV1A.0328s0090
SapurV1A.0842s0110 SapurV1A.0013s0030 SapurV1A.0267s0390 SapurV1A.1241s0150 SapurV1A.0052s0190 SapurV1A.0389s0260 SapurV1A.0072s0660 SapurV1A.0588s0100 SapurV1A.0356s0180 SapurV1A.0007s1200 SapurV1A.0206s0200 SapurV1A.8203s0010 SapurV1A.0463s0240 SapurV1A.2039s0010 SapurV1A.0221s0110 SapurV1A.0225s0300 SapurV1A.2987s0010 SapurV1A.0811s0010 SapurV1A.0310s0030 SapurV1A.3276s0010 SapurV1A.0262s0330 SapurV1A.3357s0020 SapurV1A.0046s0170 SapurV1A.0768s0130 SapurV1A.0057s0090
SapurV1A.0036s0270 SapurV1A.0254s0040 SapurV1A.0043s0810 SapurV1A.0047s0270 SapurV1A.3348s0020 SapurV1A.0163s0330 SapurV1A.0088s0080 SapurV1A.0096s0230 SapurV1A.0398s0160 SapurV1A.0113s0060 SapurV1A.0205s0250 SapurV1A.0629s0170 SapurV1A.0811s0100 SapurV1A.2919s0030 SapurV1A.0057s0570 SapurV1A.0006s0110 SapurV1A.0103s0200 SapurV1A.0918s0020 SapurV1A.1486s0100 SapurV1A.4158s0020 SapurV1A.0419s0040 SapurV1A.0973s0050 SapurV1A.0415s0130 SapurV1A.2577s0010 SapurV1A.0711s0030
SapurV1A.0593s0090 SapurV1A.0377s0150 SapurV1A.0750s0080 SapurV1A.5021s0010 SapurV1A.0266s0440 SapurV1A.0637s0190 SapurV1A.0230s0210 SapurV1A.4073s0010 SapurV1A.0243s0460 SapurV1A.1879s0010 SapurV1A.0039s0150 SapurV1A.3361s0020 SapurV1A.1128s0140 SapurV1A.1636s0010 SapurV1A.0124s0270 SapurV1A.0167s0420 SapurV1A.0699s0050 SapurV1A.0224s0230 SapurV1A.0439s0190 SapurV1A.0102s0380 SapurV1A.0427s0160 SapurV1A.0965s0020 SapurV1A.0019s0150 SapurV1A.2657s0010 SapurV1A.0006s0430
SapurV1A.4225s0010 SapurV1A.1334s0040 SapurV1A.1647s0040 SapurV1A.0174s0210 SapurV1A.0391s0260 SapurV1A.0206s0390 SapurV1A.2655s0020 SapurV1A.1679s0020 SapurV1A.0989s0060 SapurV1A.0001s0020 SapurV1A.0806s0090 SapurV1A.0204s0170 SapurV1A.0085s0010 SapurV1A.2722s0040 SapurV1A.0117s0170 SapurV1A.0014s0610 SapurV1A.0113s0100 SapurV1A.0023s1030 SapurV1A.0468s0190 SapurV1A.3067s0010 SapurV1A.2953s0020 SapurV1A.0088s0620 SapurV1A.0050s0020 SapurV1A.0691s0200 SapurV1A.0030s0390
SapurV1A.0354s0290 SapurV1A.0612s0200 SapurV1A.2873s0020 SapurV1A.0139s0140 SapurV1A.0920s0140 SapurV1A.0580s0130 SapurV1A.1752s0070 SapurV1A.0089s0290 SapurV1A.0074s0010 SapurV1A.1611s0010 SapurV1A.0731s0040 SapurV1A.0006s0350 SapurV1A.0335s0120 SapurV1A.0018s0630 SapurV1A.0125s0500 SapurV1A.0614s0100 SapurV1A.0243s0030 SapurV1A.0246s0120 SapurV1A.4216s0020 SapurV1A.0034s0690 SapurV1A.0124s0290 SapurV1A.0603s0060 SapurV1A.0106s0050 SapurV1A.1106s0050 SapurV1A.5969s0020
SapurV1A.0689s0070 SapurV1A.0447s0190 SapurV1A.0179s0100 SapurV1A.4605s0010 SapurV1A.0271s0250 SapurV1A.0421s0070 SapurV1A.0212s0040 SapurV1A.0106s0260 SapurV1A.0080s0470 SapurV1A.0079s0520 SapurV1A.1384s0030 SapurV1A.0909s0140 SapurV1A.1064s0100 SapurV1A.0093s0440 SapurV1A.1534s0030 SapurV1A.1979s0040 SapurV1A.0368s0340 SapurV1A.0857s0160 SapurV1A.1176s0100 SapurV1A.0137s0090 SapurV1A.3392s0020 SapurV1A.1226s0040 SapurV1A.1436s0020 SapurV1A.0011s0240 SapurV1A.0974s0090
SapurV1A.1549s0050 SapurV1A.1542s0040 SapurV1A.1850s0010 SapurV1A.1622s0060 SapurV1A.0369s0360 SapurV1A.2409s0010 SapurV1A.1557s0010 SapurV1A.1029s0090 SapurV1A.5529s0010 SapurV1A.0544s0120 SapurV1A.0911s0070 SapurV1A.0689s0090 SapurV1A.0371s0200 SapurV1A.0141s0010 SapurV1A.1472s0040 SapurV1A.0333s0340 SapurV1A.0428s0060 SapurV1A.1058s0040 SapurV1A.1100s0130 SapurV1A.1334s0060 SapurV1A.0911s0110 SapurV1A.0332s0130 SapurV1A.0978s0070 SapurV1A.0634s0050 SapurV1A.0176s0020
SapurV1A.0182s0230 SapurV1A.0346s0050 SapurV1A.0054s0440 SapurV1A.0072s0400 SapurV1A.0327s0220 SapurV1A.1167s0050 SapurV1A.0897s0020 SapurV1A.0058s0180 SapurV1A.0001s2490 SapurV1A.0909s0070 SapurV1A.0050s0210 SapurV1A.0056s0550 SapurV1A.1028s0030 SapurV1A.0098s0210 SapurV1A.0063s0330 SapurV1A.0199s0010 SapurV1A.1423s0020 SapurV1A.0888s0110 SapurV1A.1066s0050 SapurV1A.0415s0140 SapurV1A.0160s0070 SapurV1A.0420s0360 SapurV1A.1472s0030 SapurV1A.1100s0050 SapurV1A.0311s0240
SapurV1A.0090s0080 SapurV1A.0068s0720 SapurV1A.0152s0410 SapurV1A.0985s0060 SapurV1A.0144s0210 SapurV1A.1561s0030 SapurV1A.0374s0090 SapurV1A.0433s0240 SapurV1A.0214s0440 SapurV1A.0769s0210 SapurV1A.0927s0010 SapurV1A.0278s0330 SapurV1A.0674s0020 SapurV1A.1508s0030 SapurV1A.0095s0040 SapurV1A.0016s1060 SapurV1A.0398s0090 SapurV1A.0250s0050 SapurV1A.0381s0180 SapurV1A.0134s0060 SapurV1A.0002s1120 SapurV1A.0137s0100 SapurV1A.1757s0010 SapurV1A.0089s0020 SapurV1A.0374s0100
SapurV1A.0022s0010 SapurV1A.0418s0240 SapurV1A.1355s0050 SapurV1A.2711s0010 SapurV1A.0733s0070 SapurV1A.0295s0210 SapurV1A.0149s0480 SapurV1A.1182s0040 SapurV1A.0726s0130 SapurV1A.0036s0780 SapurV1A.0425s0140 SapurV1A.0463s0220 SapurV1A.0343s0030 SapurV1A.3449s0010 SapurV1A.0281s0180 SapurV1A.4391s0010 SapurV1A.3431s0010 SapurV1A.0107s0090 SapurV1A.2421s0010 SapurV1A.5043s0010 SapurV1A.0581s0080 SapurV1A.0105s0220 SapurV1A.1532s0080 SapurV1A.0139s0110 SapurV1A.0213s0280
SapurV1A.0480s0080 SapurV1A.1085s0010 SapurV1A.0478s0150 SapurV1A.0699s0100 SapurV1A.1827s0010 SapurV1A.0458s0080 SapurV1A.0052s0250 SapurV1A.0592s0130 SapurV1A.0342s0020 SapurV1A.0306s0270 SapurV1A.0499s0040 SapurV1A.0039s0610 SapurV1A.1233s0080 SapurV1A.2014s0020 SapurV1A.0063s0080 SapurV1A.0883s0060 SapurV1A.0047s0130 SapurV1A.1557s0030 SapurV1A.1896s0010 SapurV1A.0843s0190 SapurV1A.0789s0060 SapurV1A.3405s0010 SapurV1A.0250s0210 SapurV1A.1401s0020 SapurV1A.0359s0030
SapurV1A.0073s0160 SapurV1A.1276s0030 SapurV1A.0118s0190 SapurV1A.0172s0290 SapurV1A.0043s0360 SapurV1A.0086s0300 SapurV1A.0542s0190 SapurV1A.0145s0440 SapurV1A.0104s0110 SapurV1A.0239s0290 SapurV1A.0532s0210 SapurV1A.1059s0060 SapurV1A.0511s0040 SapurV1A.0145s0030 SapurV1A.0180s0010 SapurV1A.1178s0060 SapurV1A.1467s0050 SapurV1A.0672s0180 SapurV1A.2489s0030 SapurV1A.0013s0960 SapurV1A.1681s0010 SapurV1A.0122s0160 SapurV1A.5165s0010 SapurV1A.1090s0050 SapurV1A.0806s0080
SapurV1A.0021s0010 SapurV1A.0198s0180 SapurV1A.2889s0010 SapurV1A.0021s0250 SapurV1A.0017s0750 SapurV1A.0036s0510 SapurV1A.0790s0010 SapurV1A.0067s0080 SapurV1A.0106s0270 SapurV1A.1186s0070 SapurV1A.2262s0020 SapurV1A.0073s0130 SapurV1A.0225s0040 SapurV1A.1573s0020 SapurV1A.1121s0070 SapurV1A.0076s0430 SapurV1A.0425s0150 SapurV1A.2927s0020 SapurV1A.4043s0010 SapurV1A.0056s0030 SapurV1A.0793s0090 SapurV1A.0078s0460 SapurV1A.0154s0160 SapurV1A.0362s0320 SapurV1A.0153s0550
SapurV1A.0021s0270 SapurV1A.1444s0040 SapurV1A.0202s0100 SapurV1A.0823s0030 SapurV1A.0744s0120 SapurV1A.0473s0170 SapurV1A.3468s0010 SapurV1A.0203s0080 SapurV1A.0009s1170 SapurV1A.0650s0170 SapurV1A.0046s0010 SapurV1A.0539s0020 SapurV1A.0048s0670 SapurV1A.0621s0150 SapurV1A.1027s0010 SapurV1A.1230s0070 SapurV1A.0963s0070 SapurV1A.2264s0020 SapurV1A.2044s0040 SapurV1A.1098s0040 SapurV1A.1256s0010 SapurV1A.0366s0020 SapurV1A.2200s0030 SapurV1A.0052s0460 SapurV1A.0648s0020
SapurV1A.0058s0150 SapurV1A.1736s0050 SapurV1A.1159s0050 SapurV1A.0013s0640 SapurV1A.4266s0010 SapurV1A.0727s0080 SapurV1A.2439s0020 SapurV1A.1381s0010 SapurV1A.0404s0290 SapurV1A.2651s0010 SapurV1A.0062s0160 SapurV1A.3675s0020 SapurV1A.0142s0280 SapurV1A.0191s0140 SapurV1A.0716s0110 SapurV1A.0027s0940 SapurV1A.0471s0070 SapurV1A.1652s0020 SapurV1A.0080s0280 SapurV1A.0376s0290 SapurV1A.2868s0010 SapurV1A.3763s0010 SapurV1A.0554s0270 SapurV1A.0900s0070 SapurV1A.0506s0030
SapurV1A.1082s0070 SapurV1A.4183s0010 SapurV1A.1425s0030 SapurV1A.2343s0030 SapurV1A.0987s0040 SapurV1A.0053s0860 SapurV1A.3905s0020 SapurV1A.1775s0020 SapurV1A.0095s0330 SapurV1A.0453s0110 SapurV1A.0028s0080 SapurV1A.0073s0150 SapurV1A.0619s0070 SapurV1A.0117s0440 SapurV1A.2705s0010 SapurV1A.0070s0920 SapurV1A.0448s0040 SapurV1A.0062s0260 SapurV1A.2421s0050 SapurV1A.0183s0290 SapurV1A.0225s0080 SapurV1A.0349s0160 SapurV1A.0133s0220 SapurV1A.0103s0050 SapurV1A.4363s0010
SapurV1A.0165s0140 SapurV1A.0611s0050 SapurV1A.0073s0120 SapurV1A.0030s0210 SapurV1A.1250s0040 SapurV1A.3352s0030 SapurV1A.0787s0030 SapurV1A.0478s0080 SapurV1A.0137s0080 SapurV1A.0529s0200 SapurV1A.2848s0020 SapurV1A.0013s0590 SapurV1A.1961s0010 SapurV1A.4929s0020 SapurV1A.0441s0020 SapurV1A.0450s0120 SapurV1A.0126s0370 SapurV1A.0394s0130 SapurV1A.0183s0250 SapurV1A.0013s0530 SapurV1A.2792s0010 SapurV1A.0342s0130 SapurV1A.1791s0020 SapurV1A.1247s0050 SapurV1A.4468s0010
SapurV1A.1472s0010 SapurV1A.0432s0180 SapurV1A.0095s0370 SapurV1A.1375s0020 SapurV1A.0161s0110 SapurV1A.0431s0110 SapurV1A.1305s0080 SapurV1A.0008s0300 SapurV1A.1737s0020 SapurV1A.0283s0120 SapurV1A.2912s0010 SapurV1A.3006s0010 SapurV1A.0742s0140 SapurV1A.0833s0010 SapurV1A.2659s0010 SapurV1A.0039s0490 SapurV1A.4971s0010 SapurV1A.0632s0180 SapurV1A.2694s0010 SapurV1A.0274s0160 SapurV1A.0444s0210 SapurV1A.1313s0030 SapurV1A.0585s0030 SapurV1A.0011s0340 SapurV1A.0260s0060
SapurV1A.0141s0130 SapurV1A.0981s0150 SapurV1A.0119s0510 SapurV1A.0224s0090 SapurV1A.0842s0120 SapurV1A.0018s0320 SapurV1A.0833s0030 SapurV1A.0028s0610 SapurV1A.0001s2900 SapurV1A.0736s0150 SapurV1A.0255s0190 SapurV1A.0168s0010 SapurV1A.3663s0010 SapurV1A.0168s0130 SapurV1A.0072s0160 SapurV1A.0294s0050 SapurV1A.0195s0070 SapurV1A.1670s0010 SapurV1A.0510s0170 SapurV1A.1399s0020 SapurV1A.0018s0240 SapurV1A.0634s0100 SapurV1A.0001s2650 SapurV1A.3385s0020 SapurV1A.2185s0010
SapurV1A.0506s0020 SapurV1A.1022s0030 SapurV1A.1125s0070 SapurV1A.0091s0160 SapurV1A.0144s0070 SapurV1A.3550s0010 SapurV1A.0009s1270 SapurV1A.0704s0100 SapurV1A.0296s0030 SapurV1A.2611s0010 SapurV1A.0273s0090 SapurV1A.2228s0030 SapurV1A.0539s0160 SapurV1A.0020s0720 SapurV1A.0111s0100 SapurV1A.0111s0240 SapurV1A.0045s0080 SapurV1A.0855s0070 SapurV1A.0322s0190 SapurV1A.0076s0500 SapurV1A.0158s0180 SapurV1A.1266s0010 SapurV1A.0618s0120 SapurV1A.0171s0290 SapurV1A.0010s1250
SapurV1A.0486s0070 SapurV1A.0520s0030 SapurV1A.0806s0070 SapurV1A.0319s0090 SapurV1A.0690s0080 SapurV1A.0278s0310 SapurV1A.0114s0120 SapurV1A.1176s0140 SapurV1A.0694s0040 SapurV1A.1450s0060 SapurV1A.1940s0010 SapurV1A.1756s0040 SapurV1A.0202s0430 SapurV1A.2325s0040 SapurV1A.1428s0020 SapurV1A.0487s0270 SapurV1A.1070s0030 SapurV1A.0197s0010 SapurV1A.0161s0090 SapurV1A.0012s0590 SapurV1A.3584s0010 SapurV1A.0083s0170 SapurV1A.0280s0220 SapurV1A.0085s0500 SapurV1A.0099s0420
SapurV1A.4906s0010 SapurV1A.0139s0370 SapurV1A.0962s0010 SapurV1A.0511s0030 SapurV1A.0007s0040 SapurV1A.0015s0430 SapurV1A.0670s0170 SapurV1A.0056s0680 SapurV1A.0918s0060 SapurV1A.0076s0190 SapurV1A.0429s0040 SapurV1A.0510s0120 SapurV1A.2240s0040 SapurV1A.0205s0310 SapurV1A.0222s0270 SapurV1A.0674s0010 SapurV1A.1972s0010 SapurV1A.0610s0030 SapurV1A.0348s0030 SapurV1A.3756s0010 SapurV1A.0166s0530 SapurV1A.1007s0010 SapurV1A.1999s0070 SapurV1A.0135s0420 SapurV1A.1078s0090
SapurV1A.0486s0080 SapurV1A.0759s0170 SapurV1A.0262s0410 SapurV1A.0173s0340 SapurV1A.1164s0010 SapurV1A.0933s0010 SapurV1A.0945s0070 SapurV1A.0087s0020 SapurV1A.1646s0040 SapurV1A.0214s0230 SapurV1A.0909s0010 SapurV1A.0250s0160 SapurV1A.0065s0260 SapurV1A.0152s0010 SapurV1A.0040s0430 SapurV1A.1403s0060 SapurV1A.0418s0270 SapurV1A.0699s0110 SapurV1A.0352s0220 SapurV1A.2134s0010 SapurV1A.5726s0020 SapurV1A.1824s0010 SapurV1A.5755s0010 SapurV1A.0013s0540 SapurV1A.0034s0190
SapurV1A.0074s0030 SapurV1A.0324s0230 SapurV1A.0148s0100 SapurV1A.0121s0050 SapurV1A.0038s0370 SapurV1A.0027s0170 SapurV1A.0888s0160 SapurV1A.0920s0150 SapurV1A.0051s0170 SapurV1A.0157s0160 SapurV1A.0159s0380 SapurV1A.0080s0290 SapurV1A.0613s0170 SapurV1A.0213s0130 SapurV1A.1040s0050 SapurV1A.0246s0010 SapurV1A.0463s0260 SapurV1A.0820s0110 SapurV1A.0034s0100 SapurV1A.1412s0030 SapurV1A.0042s0240 SapurV1A.0158s0120 SapurV1A.0215s0310 SapurV1A.0171s0130 SapurV1A.0090s0040
SapurV1A.0326s0390 SapurV1A.3563s0010 SapurV1A.0510s0140 SapurV1A.0645s0140 SapurV1A.1328s0060 SapurV1A.0003s0860 SapurV1A.2958s0010 SapurV1A.0125s0440 SapurV1A.0090s0060 SapurV1A.0127s0130 SapurV1A.1575s0020 SapurV1A.0074s0020 SapurV1A.2939s0010 SapurV1A.0319s0140 SapurV1A.0242s0220 SapurV1A.0356s0030 SapurV1A.0806s0140 SapurV1A.0022s0680 SapurV1A.0831s0100 SapurV1A.1174s0010 SapurV1A.1182s0050 SapurV1A.0090s0780 SapurV1A.1313s0090 SapurV1A.0410s0020 SapurV1A.1623s0060
SapurV1A.0173s0350 SapurV1A.0601s0020 SapurV1A.0021s0430 SapurV1A.0129s0400 SapurV1A.0108s0300 SapurV1A.4061s0020 SapurV1A.0390s0120 SapurV1A.0091s0330 SapurV1A.0699s0260 SapurV1A.0139s0450 SapurV1A.0289s0130 SapurV1A.0593s0190 SapurV1A.0049s0220 SapurV1A.0357s0160 SapurV1A.2132s0020 SapurV1A.0075s0120 SapurV1A.0043s0540 SapurV1A.0199s0030 SapurV1A.0456s0220 SapurV1A.0392s0020 SapurV1A.1034s0090 SapurV1A.0478s0180 SapurV1A.0534s0150 SapurV1A.0279s0140 SapurV1A.0346s0110
SapurV1A.0297s0170 SapurV1A.0697s0060 SapurV1A.1877s0050 SapurV1A.0012s0340 SapurV1A.0028s0100 SapurV1A.0110s0390 SapurV1A.0037s0540 SapurV1A.0009s0510 SapurV1A.1065s0050 SapurV1A.0053s0810 SapurV1A.0297s0050 SapurV1A.0238s0150 SapurV1A.0468s0300 SapurV1A.0383s0050 SapurV1A.4828s0010 SapurV1A.0032s0430 SapurV1A.0020s0040 SapurV1A.0016s0700 SapurV1A.1240s0050 SapurV1A.0041s0640 SapurV1A.0511s0210 SapurV1A.0369s0400 SapurV1A.0035s0600 SapurV1A.0163s0360 SapurV1A.1138s0010
SapurV1A.1032s0100 SapurV1A.0100s0110 SapurV1A.0150s0110 SapurV1A.0923s0100 SapurV1A.0410s0210 SapurV1A.0337s0050 SapurV1A.0282s0070 SapurV1A.0202s0310 SapurV1A.0390s0270 SapurV1A.0637s0200 SapurV1A.1065s0130 SapurV1A.0018s0150 SapurV1A.1226s0020 SapurV1A.0093s0500 SapurV1A.0043s0470 SapurV1A.0840s0030 SapurV1A.0897s0010 SapurV1A.1009s0090 SapurV1A.0024s0790 SapurV1A.0580s0200 SapurV1A.0669s0050 SapurV1A.0023s0130 SapurV1A.1160s0110 SapurV1A.0794s0050 SapurV1A.0280s0310
SapurV1A.1193s0050 SapurV1A.0285s0280 SapurV1A.0213s0220 SapurV1A.0341s0100 SapurV1A.0122s0170 SapurV1A.4640s0010 SapurV1A.1256s0030 SapurV1A.0052s0450 SapurV1A.0398s0150 SapurV1A.0907s0110 SapurV1A.1188s0110 SapurV1A.0172s0190 SapurV1A.1053s0030 SapurV1A.0579s0110 SapurV1A.0282s0020 SapurV1A.0039s0480 SapurV1A.0057s0270 SapurV1A.0786s0030 SapurV1A.0459s0240 SapurV1A.0612s0110 SapurV1A.0486s0210 SapurV1A.0709s0210 SapurV1A.0192s0100 SapurV1A.0155s0390 SapurV1A.0095s0050
SapurV1A.0176s0270 SapurV1A.2495s0040 SapurV1A.0574s0230 SapurV1A.0798s0130 SapurV1A.3328s0020 SapurV1A.0480s0160 SapurV1A.7109s0010 SapurV1A.1049s0020 SapurV1A.2199s0030 SapurV1A.1222s0010 SapurV1A.0490s0060 SapurV1A.0112s0160 SapurV1A.0254s0150 SapurV1A.0400s0230 SapurV1A.0380s0110 SapurV1A.0297s0200 SapurV1A.3046s0010
